Organism: Populus trichocarpa
Source: PlantGSEA

Genes (1):
- Potri.009G116000

Set: KEGG_NADH_DEHYDROGENASE_(UBIQUINONE)_FE-S_PROTEIN_8
NADH dehydrogenase (ubiquinone) Fe-S protein 8
